N-acetylmuramate degradation in Photorhabdus australis subsp. thailandensis

Class: Amino-sugar metabolism. Proteins placed by automatic annotation (unreviewed entries).

Member: N-acetylmuramic acid 6-phosphate etherase (EC 4.2.1.126). Genes: murQ (Ppb6_01396, A0A1C0U618)
  N-acetyl-D-muramate 6-phosphate + H2O = N-acetyl-D-glucosamine 6-phosphate + (R)-lactate [RHEA:26410]
